Organism: Rattus norvegicus (translated from human by orthology)

Regulation collected from pathway and interaction resources:
A6HJQ8 acts on [this gene product] [PhosphoPoint, SPIKE; PMID 14743216, 17145710]
Signalling regulators without a cited paper, each activates [this gene product]: Eif5b, Eif6 [Wang]
Myc (Myc proto-oncogene protein) induces transcription of [this gene product] [DoRothEA-A, HTRI, HTRIdb, RegNetwork, TRED, DoRothEA confidence A; PMID 12695333]
Binding partners, no direction known: Riox2 [DIP, HINT; PMID 24814345, 33961781]; Rpl11 [HINT, Wang; PMID 33961781, 35271311]; Rpl18 [HINT, Wang; PMID 23636399, 25901680, 25957688, 27665925, 29143818, 31080011, 31160784, 32268098, 32601485, 32669547, 32680882, 32687489, 33009412, 33479117, 35674491, 36259929, 36302773, 36909531, 37020024, 37410842, 37491604, 37992713, 38227611, 38383785, 38383789]; Rpl36l3 [HINT, Wang; PMID 23636399, 25901680, 25957688, 27665925, 29143818, 31080011, 31160784, 32268098, 32601485, 32669547, 32680882, 32687489, 33009412, 33479117, 33961781, 35674491, 36259929, 36302773, 36909531, 37020024, 37410842, 37491604, 37992713, 38227611, 38383785, 38383789]; Rpl4-ps1 [HINT, Wang; PMID 25957688, 27665925, 29143818, 31080011, 31160784, 32268098, 32601485, 32669547, 32680882, 32687489, 33479117, 35271311, 35674491, 36259929, 37020024, 37410842, 38383785]; Ubb [InnateDB, Wang; PMID 24816145]

Target: Rpl27al7
Identifier: D4AAY6